N-acetylneuraminate degradation in Parahaliea maris

Class: Amino-sugar metabolism. Proteins placed by automatic annotation (unreviewed entries).

Sub-pathway: D-fructose 6-phosphate from N-acetylneuraminate
Step 5 of 5: glucosamine-6-phosphate deaminase (EC 3.5.99.6). Genes: nagB (FV139_18945, A0A5C8ZMU4)
  alpha-D-glucosamine 6-phosphate + H2O = beta-D-fructose 6-phosphate + NH4(+) [RHEA:12172]
